KDO(2)-lipid A biosynthesis in Candidatus Regiella insecticola 5.15

Class: Glycolipid biosynthesis. Proteins placed by automatic annotation (unreviewed entries).

Sub-pathway: KDO(2)-lipid A from CMP-3-deoxy-D-manno-octulosonate and lipid IV(A)
Step 3 of 4: Kdo2-lipid IVA acyltransferase (EC 2.3.1.241). Genes: lpxL (Rin_00012860, G2GZQ9)
  an alpha-Kdo-(2->4)-alpha-Kdo-(2->6)-lipid IVA + a fatty acyl-[ACP] = an alpha-Kdo-(2->4)-alpha-Kdo-(2->6)-(acyl)-lipid IVA + holo-[ACP] [RHEA:69396]

Not placed at a step:
Other members. Genes: acpP (Rin_00015920, G2H0L3)
